Protein homeostasis > autophagy > phagophore expansion > ATG8-binding cargo receptor activities > cargo receptor protein (ATI3)
Glycine max, MapMan bin assignment (PLAZA 5.0)

Identifier: 19.3.3.1.3
Parent bin: Protein homeostasis > autophagy > phagophore expansion > ATG8-binding cargo receptor activities

Genes assigned to this bin (5):
- LOC100798869 (uncharacterized LOC100798869)
- LOC100793952 (uncharacterized LOC100793952)
- LOC100778543 (uncharacterized LOC100778543)
- LOC100787752 (uncharacterized LOC100787752)
- LOC100803672 (uncharacterized LOC100803672)
